Organism: Citrus clementina
Source: MapMan bin assignment (PLAZA 5.0)

Kinase (1):
LOC18053967

MapMan bin: Carbohydrate metabolism > nucleotide sugar biosynthesis > UDP-L-arabinose biosynthesis > salvage biosynthesis
Identifier: 3.13.7.2
Parent bin: Carbohydrate metabolism > nucleotide sugar biosynthesis > UDP-L-arabinose biosynthesis
Child terms with annotated genes: Carbohydrate metabolism > nucleotide sugar biosynthesis > UDP-L-arabinose biosynthesis > salvage biosynthesis > L-arabinose kinase (1)
